Organism: Sulfitobacter noctilucicola. Proteins placed by automatic annotation (unreviewed entries).

Member: thymidylate synthase (FAD) (EC 2.1.1.148). Genes: thyX (GGR93_002212, A0A7W6M8J2)
  dUMP + (6R)-5,10-methylene-5,6,7,8-tetrahydrofolate + NADPH + H(+) = dTMP + (6S)-5,6,7,8-tetrahydrofolate + NADP(+) [RHEA:29043]

Pathway: dTTP biosynthesis (pyrimidine metabolism) in Sulfitobacter noctilucicola.
